Clusters of the STRING functional association network
Organism: Nicotiana tabacum

Gag-polypeptide of LTR copia-type: LOC107762333, LOC107771863, LOC107788672, LOC107796142, LOC107815677, LOC107817954, LOC107820943
Gag-polypeptide of LTR copia-type, and Gag-polypeptide of LTR copia-type: LOC107771262, LOC107786956, LOC107809809, LOC107815738, LOC107820615, LOC107825914
Mixed, incl. Domain of unknown function DUF4219, and U2-type post-mRNA release spliceosomal complex: LOC107789787, LOC107791934, LOC107812978, LOC107814434, LOC107822386, LOC107824722, LOC107829135
Nuclear speck: LOC107764629, LOC107769333, LOC107782208, LOC107817115, LOC107831149
Gag-polypeptide of LTR copia-type, and Retrotransposon gag protein: LOC107778869, LOC107789448, LOC107811280, LOC107823101, LOC107831242
Gag-polypeptide of LTR copia-type: LOC107764329, LOC107765577, LOC107766514, LOC107781789, LOC107794189, LOC107795471, LOC107796134, LOC107800761, LOC107808543, LOC107809068, LOC107815912, LOC107819351, LOC107820150, LOC107820414, LOC107826827, LOC107827472, LOC107829157
Gag-polypeptide of LTR copia-type: LOC107764329, LOC107766514, LOC107794189, LOC107795471, LOC107800761, LOC107808543, LOC107809068, LOC107815912, LOC107820150, LOC107820414, LOC107827472
Gag-polypeptide of LTR copia-type: LOC107764329, LOC107794189, LOC107808543, LOC107809068, LOC107820150, LOC107820414
Gag-polypeptide of LTR copia-type: LOC107766514, LOC107795471, LOC107800761, LOC107815912, LOC107827472
Mostly uncharacterized, incl. NACHT domain, and Spindle localization: LOC107759263, LOC107774085, LOC107790769, LOC107793548, LOC107794686, LOC107797917, LOC107802177, LOC107808725, LOC107809970, LOC107811384, LOC107813662, LOC107824776
Mixed, incl. Spindle localization, and Protein insertion into membrane from inner side: LOC107790769, LOC107793548, LOC107794686, LOC107797917, LOC107808725, LOC107813662, LOC107824776
NACHT domain, and Seed dormancy control: LOC107759263, LOC107774085, LOC107802177, LOC107809970, LOC107811384
Mixed, incl. U2-type post-mRNA release spliceosomal complex, and Domain of unknown function DUF4283: LOC107760444, LOC107761945, LOC107765149, LOC107766790, LOC107770220, LOC107772959, LOC107773647, LOC107773643, LOC107776433, LOC107777526, LOC107779742, LOC107780858, LOC107780938, LOC107782004, LOC107784145, LOC107789555, LOC107793552, LOC107794543, LOC107795165, LOC107798159, LOC107802573, LOC107809793, LOC107810387, LOC107812213, LOC107814446, LOC107814971, LOC107817461, LOC107818270, LOC107820455, LOC107821423, LOC107822615, LOC107825855, LOC107826083, LOC107827139, LOC107829096, LOC107831411, LOC107832538
Mostly uncharacterized, incl. Zinc knuckle, and U2-type post-mRNA release spliceosomal complex: LOC107761945, LOC107765149, LOC107766790, LOC107770220, LOC107773647, LOC107773643, LOC107779742, LOC107780858, LOC107780938, LOC107789555, LOC107793552, LOC107794543, LOC107795165, LOC107798159, LOC107802573, LOC107812213, LOC107814446, LOC107814971, LOC107817461, LOC107818270, LOC107826083, LOC107829096, LOC107831411, LOC107832538
Mostly uncharacterized, incl. Zinc knuckle, and U2-type post-mRNA release spliceosomal complex: LOC107761945, LOC107766790, LOC107770220, LOC107773647, LOC107779742, LOC107780858, LOC107780938, LOC107794543, LOC107795165, LOC107802573, LOC107814446, LOC107814971, LOC107817461, LOC107826083, LOC107831411, LOC107832538
Mixed, incl. Zinc knuckle, and U2-type post-mRNA release spliceosomal complex: LOC107766790, LOC107770220, LOC107780858, LOC107780938, LOC107814971, LOC107817461
Gag-polypeptide of LTR copia-type, and Domain of unknown function (DUF4283): LOC107779742, LOC107794543, LOC107795165, LOC107814446, LOC107831411
Pyrimidine nucleotide-sugar transmembrane transporter activity, and Probable transposase, Ptta/En/Spm, plant: LOC107765149, LOC107773643, LOC107793552, LOC107798159, LOC107812213, LOC107818270
Mixed, incl. Domain of unknown function (DUF4219), and U2-type post-mRNA release spliceosomal complex: LOC107760444, LOC107772959, LOC107776433, LOC107777526, LOC107782004, LOC107784145, LOC107809793, LOC107810387, LOC107820455, LOC107821423, LOC107822615, LOC107825855, LOC107827139
Mixed, incl. U2-type post-mRNA release spliceosomal complex, and Gag-polypeptide of LTR copia-type: LOC107772959, LOC107776433, LOC107777526, LOC107784145, LOC107820455, LOC107821423
Mixed, incl. Domain of unknown function (DUF4219), and Lipid-binding: LOC107760602, LOC107763399, LOC107767720, LOC107768074, LOC107781809, LOC107785245, LOC107785471, LOC107792856, LOC107798020, LOC107798298, LOC107799957, LOC107800955, LOC107800876, LOC107801275, LOC107801791, LOC107801708, LOC107801631, LOC107802351, LOC107802352, LOC107804887, LOC107811389, LOC107820434, LOC107821031, LOC107823017, LOC107823856, LOC107829649, LOC107831391
Mixed, incl. Lipid-binding, and Domain of unknown function (DUF4219): LOC107768074, LOC107781809, LOC107785245, LOC107792856, LOC107798020, LOC107798298, LOC107800876, LOC107801275, LOC107801791, LOC107801631, LOC107802351, LOC107802352, LOC107804887, LOC107811389, LOC107820434, LOC107829649, LOC107831391
Lipid-binding, and Gag-polypeptide of LTR copia-type: LOC107768074, LOC107792856, LOC107798298, LOC107800876, LOC107801275, LOC107801791, LOC107802351, LOC107802352, LOC107804887, LOC107811389
Mixed, incl. Lipid-binding: LOC107798298, LOC107800876, LOC107801275, LOC107802351, LOC107811389
Mixed, incl. Domain of unknown function (DUF4219), and Expansin/pollen allergen, DPBB domain: LOC107781809, LOC107798020, LOC107801631, LOC107829649, LOC107831391
Domain of unknown function (DUF4283), and Ribonuclease H-like domain, plant type: LOC107767720, LOC107785471, LOC107800955, LOC107801708, LOC107821031, LOC107823856
RNA-directed DNA polymerase activity, and Protein import: LOC107759050, LOC107760407, LOC107760469, LOC107761362, LOC107761647, LOC107762088, LOC107762197, LOC107762629, LOC107764077, LOC107764265, LOC107764248, LOC107767279, LOC107772562, LOC107773807, LOC107774070, LOC107774846, LOC107774930, LOC107776803, LOC107779743, LOC107779905, LOC107781444, LOC107781192, LOC107783619, LOC107788044, LOC107789636, LOC107791206, LOC107793986, LOC107798003, LOC107801044, LOC107801861, LOC107802208, LOC107803870, LOC107804102, LOC107806429, LOC107807374, LOC107807882, LOC107813421, LOC107813564, LOC107815653, LOC107817368, LOC107817444, LOC107818794, LOC107821204, LOC107823591, LOC107825261, LOC107826911, LOC107827501, LOC107830159, LOC107830243, LOC107831319, LOC107832693, LOC107832785
Mixed, incl. RNA-directed DNA polymerase activity, and Protein import: LOC107759050, LOC107760407, LOC107760469, LOC107761362, LOC107761647, LOC107762088, LOC107762197, LOC107762629, LOC107764077, LOC107764265, LOC107764248, LOC107767279, LOC107772562, LOC107773807, LOC107774070, LOC107774846, LOC107774930, LOC107776803, LOC107779905, LOC107781444, LOC107781192, LOC107788044, LOC107791206, LOC107793986, LOC107798003, LOC107801861, LOC107803870, LOC107804102, LOC107806429, LOC107807374, LOC107807882, LOC107813421, LOC107815653, LOC107817368, LOC107817444, LOC107818794, LOC107821204, LOC107823591, LOC107825261, LOC107826911, LOC107827501, LOC107830159, LOC107830243, LOC107831319, LOC107832693, LOC107832785
RNA-directed DNA polymerase activity, and Reverse transcriptase domain: LOC107759050, LOC107760469, LOC107761362, LOC107761647, LOC107762197, LOC107762629, LOC107764077, LOC107764265, LOC107764248, LOC107767279, LOC107772562, LOC107773807, LOC107774070, LOC107774846, LOC107774930, LOC107779905, LOC107781192, LOC107788044, LOC107791206, LOC107793986, LOC107801861, LOC107803870, LOC107806429, LOC107813421, LOC107817368, LOC107818794, LOC107821204, LOC107823591, LOC107825261, LOC107826911, LOC107827501, LOC107830159, LOC107831319, LOC107832693
RNA-directed DNA polymerase activity, and Reverse transcriptase domain: LOC107759050, LOC107761362, LOC107761647, LOC107764248, LOC107767279, LOC107773807, LOC107774070, LOC107781192, LOC107803870, LOC107806429, LOC107818794, LOC107821204, LOC107823591, LOC107825261, LOC107827501, LOC107830159, LOC107831319, LOC107832693
RNA-directed DNA polymerase activity, and Reverse transcriptase domain: LOC107759050, LOC107761362, LOC107761647, LOC107767279, LOC107774070, LOC107781192, LOC107818794, LOC107821204, LOC107823591, LOC107825261, LOC107827501, LOC107830159
RNA-directed DNA polymerase activity, and Reverse transcriptase domain: LOC107759050, LOC107761362, LOC107767279, LOC107781192, LOC107821204
RNA-directed DNA polymerase activity, and Reverse transcriptase (RNA-dependent DNA polymerase): LOC107764248, LOC107773807, LOC107803870, LOC107806429, LOC107831319, LOC107832693
RNA-directed DNA polymerase activity, and Reverse transcriptase domain: LOC107760469, LOC107762197, LOC107762629, LOC107764077, LOC107764265, LOC107772562, LOC107774846, LOC107774930, LOC107779905, LOC107788044, LOC107791206, LOC107793986, LOC107801861, LOC107813421, LOC107817368, LOC107826911
RNA-directed DNA polymerase activity, and Reverse transcriptase domain: LOC107762197, LOC107762629, LOC107772562, LOC107774846, LOC107774930, LOC107779905, LOC107788044, LOC107791206, LOC107801861, LOC107817368
RNA-directed DNA polymerase activity, and Reverse transcriptase (RNA-dependent DNA polymerase): LOC107762197, LOC107772562, LOC107774930, LOC107779905, LOC107788044
RNA-directed DNA polymerase activity: LOC107760469, LOC107764077, LOC107764265, LOC107793986, LOC107813421, LOC107826911
Mixed, incl. Protein import, and RNA-directed DNA polymerase activity: LOC107760407, LOC107762088, LOC107776803, LOC107781444, LOC107798003, LOC107804102, LOC107807374, LOC107807882, LOC107815653, LOC107817444, LOC107830243, LOC107832785
RNA-directed DNA polymerase activity: LOC107762088, LOC107776803, LOC107804102, LOC107807374, LOC107832785
RNA-directed DNA polymerase activity: LOC107779743, LOC107783619, LOC107789636, LOC107801044, LOC107802208, LOC107813564
